Organism: Novosphingobium hassiacum. Proteins placed by automatic annotation (unreviewed entries).

Member: thymidylate synthase (EC 2.1.1.45). Genes: thyA (GGQ88_002418, A0A7W5ZX88)
  dUMP + (6R)-5,10-methylene-5,6,7,8-tetrahydrofolate = 7,8-dihydrofolate + dTMP [RHEA:12104]

Pathway: dTTP biosynthesis (pyrimidine metabolism) in Novosphingobium hassiacum.
